Pathway: Valine, leucine and isoleucine degradation - Agrilus planipennis (emerald ash borer)
KEGG pathway apln00280
Organism: Agrilus planipennis (emerald ash borer) (Eukaryotes > Animals > Insects > Coleoptera)
Projected from a reference pathway through KEGG orthologs, so not all of it need apply to this organism.
Class: Metabolism > Amino acid metabolism

Leucine degradation, leucine => acetoacetate + acetyl-CoA (module M00036, complete in this genome):
Step 1: L-Leucine <=> 4-Methyl-2-oxopentanoate. L-Leucine + 2-Oxoglutarate <=> 4-Methyl-2-oxopentanoate + L-Glutamate (R01090, EC 2.6.1.42). Catalysed by branched-chain amino acid aminotransferase: Bcat (108735162).
Step 2: 4-Methyl-2-oxopentanoate + Enzyme N6-(lipoyl)lysine => [Dihydrolipoyllysine-residue (2-methylpropanoyl)transferase] S-(3-methylbutanoyl)dihydrolipoyllysine. 4-Methyl-2-oxopentanoate + Thiamin diphosphate <=> 3-Methyl-1-hydroxybutyl-ThPP + CO2 (R07601, EC 1.2.4.4). Catalysed by 2-oxoisovalerate dehydrogenase E1 component subunit alpha: BckdhA (108738561); 2-oxoisovalerate dehydrogenase E1 component subunit beta: BckdhB (108733423). Then: 3-Methyl-1-hydroxybutyl-ThPP + Enzyme N6-(lipoyl)lysine <=> [Dihydrolipoyllysine-residue (2-methylpropanoyl)transferase] S-(3-methylbutanoyl)dihydrolipoyllysine + Thiamin diphosphate (R07602, EC 1.2.4.4). Catalysed by 2-oxoisovalerate dehydrogenase E1 component subunit alpha: BckdhA; 2-oxoisovalerate dehydrogenase E1 component subunit beta: BckdhB.
Step 3: [Dihydrolipoyllysine-residue (2-methylpropanoyl)transferase] S-(3-methylbutanoyl)dihydrolipoyllysine => 3-Methylbutanoyl-CoA + Enzyme N6-(dihydrolipoyl)lysine. 3-Methylbutanoyl-CoA + Enzyme N6-(dihydrolipoyl)lysine <=> CoA + [Dihydrolipoyllysine-residue (2-methylpropanoyl)transferase] S-(3-methylbutanoyl)dihydrolipoyllysine (R04097, EC 2.3.1.168). Catalysed by 2-oxoisovalerate dehydrogenase E2 component (dihydrolipoyl transacylase): Dbct (108734754).
Step 4: Enzyme N6-(dihydrolipoyl)lysine => Enzyme N6-(lipoyl)lysine. Enzyme N6-(dihydrolipoyl)lysine + NAD+ <=> Enzyme N6-(lipoyl)lysine + NADH + H+ (R07618, EC 1.8.1.4). Catalysed by dihydrolipoyl dehydrogenase: 108734247.
Step 5: From the product of step 3: 3-Methylbutanoyl-CoA => 3-Methylcrotonyl-CoA. 3-Methylbutanoyl-CoA + FAD <=> 3-Methylcrotonyl-CoA + FADH2 (R04095, EC 1.3.8.4, 1.3.8.7). Catalysed by acyl-CoA dehydrogenase: Mcad (108737127); isovaleryl-CoA dehydrogenase: 108744405.
Step 6: 3-Methylcrotonyl-CoA => 3-Methylglutaconyl-CoA. ATP + 3-Methylcrotonyl-CoA + HCO3- <=> ADP + Orthophosphate + 3-Methylglutaconyl-CoA (R04138, EC 6.4.1.4). Catalysed by 3-methylcrotonyl-CoA carboxylase alpha subunit: Mccc1 (108734149); 3-methylcrotonyl-CoA carboxylase beta subunit: Mccc2 (108742277).
Step 7: 3-Methylglutaconyl-CoA <=> (S)-3-Hydroxy-3-methylglutaryl-CoA. (S)-3-Hydroxy-3-methylglutaryl-CoA <=> 3-Methylglutaconyl-CoA + H2O (R02085, EC 4.2.1.18). Catalysed by methylglutaconyl-CoA hydratase: 108737247.
Step 8: (S)-3-Hydroxy-3-methylglutaryl-CoA => Acetoacetate. (S)-3-Hydroxy-3-methylglutaryl-CoA <=> Acetyl-CoA + Acetoacetate (R01360, EC 4.1.3.4). Catalysed by hydroxymethylglutaryl-CoA lyase: 108738199.

Further reactions:
* Propanoyl-CoA => (S)-Methylmalonyl-CoA. ATP + Propanoyl-CoA + HCO3- <=> ADP + Orthophosphate + (S)-Methylmalonyl-CoA (R01859, EC 6.4.1.3). Catalysed by propionyl-CoA carboxylase alpha subunit: 108735140; propionyl-CoA carboxylase beta subunit: 108738708.
* 3-Methyl-2-oxobutanoic acid + Thiamin diphosphate => 2-Methyl-1-hydroxypropyl-ThPP. 3-Methyl-2-oxobutanoic acid + Thiamin diphosphate <=> 2-Methyl-1-hydroxypropyl-ThPP + CO2 (R07599, EC 1.2.4.4). Catalysed by 2-oxoisovalerate dehydrogenase E1 component subunit alpha: BckdhA; 2-oxoisovalerate dehydrogenase E1 component subunit beta: BckdhB.
* 2-Methyl-1-hydroxypropyl-ThPP + Enzyme N6-(lipoyl)lysine <=> [Dihydrolipoyllysine-residue (2-methylpropanoyl)transferase] S-(2-methylpropanoyl)dihydrolipoyllysine + Thiamin diphosphate (R07600, EC 1.2.4.4). Catalysed by 2-oxoisovalerate dehydrogenase E1 component subunit alpha: BckdhA; 2-oxoisovalerate dehydrogenase E1 component subunit beta: BckdhB.
* (S)-3-Methyl-2-oxopentanoic acid + Thiamin diphosphate => 2-Methyl-1-hydroxybutyl-ThPP. (S)-3-Methyl-2-oxopentanoic acid + Thiamin diphosphate <=> 2-Methyl-1-hydroxybutyl-ThPP + CO2 (R07603, EC 1.2.4.4). Catalysed by 2-oxoisovalerate dehydrogenase E1 component subunit alpha: BckdhA; 2-oxoisovalerate dehydrogenase E1 component subunit beta: BckdhB.
* Enzyme N6-(lipoyl)lysine + 2-Methyl-1-hydroxybutyl-ThPP => [Dihydrolipoyllysine-residue (2-methylpropanoyl)transferase] S-(2-methylbutanoyl)dihydrolipoyllysine + Thiamin diphosphate. 2-Methyl-1-hydroxybutyl-ThPP + Enzyme N6-(lipoyl)lysine <=> [Dihydrolipoyllysine-residue (2-methylpropanoyl)transferase] S-(2-methylbutanoyl)dihydrolipoyllysine + Thiamin diphosphate (R07604, EC 1.2.4.4). Catalysed by 2-oxoisovalerate dehydrogenase E1 component subunit alpha: BckdhA; 2-oxoisovalerate dehydrogenase E1 component subunit beta: BckdhB.
* [Dihydrolipoyllysine-residue (2-methylpropanoyl)transferase] S-(2-methylbutanoyl)dihydrolipoyllysine => (S)-2-Methylbutanoyl-CoA + Enzyme N6-(dihydrolipoyl)lysine. (S)-2-Methylbutanoyl-CoA + Enzyme N6-(dihydrolipoyl)lysine <=> CoA + [Dihydrolipoyllysine-residue (2-methylpropanoyl)transferase] S-(2-methylbutanoyl)dihydrolipoyllysine (R03174, EC 2.3.1.168). Catalysed by 2-oxoisovalerate dehydrogenase E2 component (dihydrolipoyl transacylase): Dbct.
* (S)-2-Methylbutanoyl-CoA => 2-Methylbut-2-enoyl-CoA. (S)-2-Methylbutanoyl-CoA + Acceptor <=> 2-Methylbut-2-enoyl-CoA + Reduced acceptor (R03172, EC 1.3.8.1, 1.3.8.5, 1.3.8.7). Catalysed by butyryl-CoA dehydrogenase: 112906402, 108736837, 108734917; acyl-CoA dehydrogenase: Mcad; short-chain 2-methylacyl-CoA dehydrogenase: 108739121.
* 2-Methylbut-2-enoyl-CoA => (2S,3S)-3-Hydroxy-2-methylbutanoyl-CoA. (2S,3S)-3-Hydroxy-2-methylbutanoyl-CoA <=> 2-Methylbut-2-enoyl-CoA + H2O (R04204, EC 4.2.1.17). Catalysed by enoyl-CoA hydratase: Echs1 (108736095); enoyl-CoA hydratase / long-chain 3-hydroxyacyl-CoA dehydrogenase: Mtpalpha (108743158).
* (2S,3S)-3-Hydroxy-2-methylbutanoyl-CoA <=> 2-Methylacetoacetyl-CoA. (2S,3S)-3-Hydroxy-2-methylbutanoyl-CoA + NAD+ <=> 2-Methylacetoacetyl-CoA + NADH + H+ (R04203, EC 1.1.1.178, 1.1.1.35). Catalysed by 3-hydroxyacyl-CoA dehydrogenase: 108735525, 108735530; 3-hydroxyacyl-CoA dehydrogenase / 3-hydroxy-2-methylbutyryl-CoA dehydrogenase: scu (108742099).
* 2-Methylacetoacetyl-CoA => Propanoyl-CoA + Acetyl-CoA. Propanoyl-CoA + Acetyl-CoA <=> CoA + 2-Methylacetoacetyl-CoA (R00927, EC 2.3.1.16). Catalysed by acetyl-CoA acyltransferase 2: yip2 (108734407); acetyl-CoA acyltransferase: Mtpbeta (108738753).
* Acetyl-CoA <=> Acetoacetyl-CoA. 2 Acetyl-CoA <=> CoA + Acetoacetyl-CoA (R00238, EC 2.3.1.16, 2.3.1.9). Catalysed by acetyl-CoA C-acetyltransferase: Acat2 (108739932), Acat1 (108741012); acetyl-CoA acyltransferase 2: yip2; acetyl-CoA acyltransferase: Mtpbeta.
* Acetyl-CoA + Acetoacetyl-CoA => (S)-3-Hydroxy-3-methylglutaryl-CoA. (S)-3-Hydroxy-3-methylglutaryl-CoA + CoA <=> Acetyl-CoA + H2O + Acetoacetyl-CoA (R01978, EC 2.3.3.10). Catalysed by hydroxymethylglutaryl-CoA synthase: 108735402.
* [Dihydrolipoyllysine-residue (2-methylpropanoyl)transferase] S-(2-methylpropanoyl)dihydrolipoyllysine => 2-Methylpropanoyl-CoA + Enzyme N6-(dihydrolipoyl)lysine. 2-Methylpropanoyl-CoA + Enzyme N6-(dihydrolipoyl)lysine <=> CoA + [Dihydrolipoyllysine-residue (2-methylpropanoyl)transferase] S-(2-methylpropanoyl)dihydrolipoyllysine (R02662, EC 2.3.1.168). Catalysed by 2-oxoisovalerate dehydrogenase E2 component (dihydrolipoyl transacylase): Dbct.
* 2-Methylpropanoyl-CoA => 2-Methylprop-2-enoyl-CoA. 2-Methylpropanoyl-CoA + Acceptor <=> 2-Methylprop-2-enoyl-CoA + Reduced acceptor (R02661, EC 1.3.8.1, 1.3.8.5, 1.3.8.7). Catalysed by butyryl-CoA dehydrogenase: 112906402, 108736837, 108734917; acyl-CoA dehydrogenase: Mcad; short-chain 2-methylacyl-CoA dehydrogenase: 108739121.
* 2-Methylprop-2-enoyl-CoA => (S)-3-Hydroxyisobutyryl-CoA. 2-Methylprop-2-enoyl-CoA + H2O <=> (S)-3-Hydroxyisobutyryl-CoA (R04224, EC 4.2.1.17). Catalysed by enoyl-CoA hydratase: Echs1; enoyl-CoA hydratase / long-chain 3-hydroxyacyl-CoA dehydrogenase: Mtpalpha.
* (S)-3-Hydroxyisobutyryl-CoA => (S)-3-Hydroxyisobutyrate. (S)-3-Hydroxyisobutyryl-CoA + H2O <=> CoA + (S)-3-Hydroxyisobutyrate (R05064, EC 3.1.2.4). Catalysed by 3-hydroxyisobutyryl-CoA hydrolase: 108734331, 108734283.
* (S)-3-Hydroxyisobutyrate <=> (S)-Methylmalonate semialdehyde. (S)-3-Hydroxyisobutyrate + NAD+ <=> (S)-Methylmalonate semialdehyde + NADH + H+ (R05066, EC 1.1.1.31). Catalysed by 3-hydroxyisobutyrate/3-hydroxypropionate dehydrogenase: 108743183.
* (S)-Methylmalonate semialdehyde => Methylmalonate. (S)-Methylmalonate semialdehyde + NAD+ + H2O <=> Methylmalonate + NADH + H+ (R03869, EC 1.2.1.3). Catalysed by aldehyde dehydrogenase (NAD+): 108739018, 108739019, 108741212, 108741794; aldehyde dehydrogenase family 7 member A1: Aldh7A1 (108734302).
* Methylmalonate => (R)-Methylmalonyl-CoA. Methylmalonate + CoA + ATP <=> (R)-Methylmalonyl-CoA + AMP + Diphosphate (R03383, EC 6.2.1.-). Catalysed by malonyl-CoA/methylmalonyl-CoA synthetase: Acsf3 (108741592).
* 3-Methylcrotonyl-CoA <=> 3-Hydroxyisovaleryl-CoA. 3-Hydroxyisovaleryl-CoA <=> 3-Methylcrotonyl-CoA + H2O (R04137, EC 4.2.1.17). Catalysed by enoyl-CoA hydratase: Echs1; enoyl-CoA hydratase / long-chain 3-hydroxyacyl-CoA dehydrogenase: Mtpalpha.
* Acetoacetate <=> Acetoacetyl-CoA. Succinyl-CoA + Acetoacetate <=> Succinate + Acetoacetyl-CoA (R00410, EC 2.8.3.5). Catalysed by 3-oxoacid CoA-transferase: SCOT (108744374).
* L-Valine <=> 3-Methyl-2-oxobutanoic acid. L-Valine + 2-Oxoglutarate <=> 3-Methyl-2-oxobutanoic acid + L-Glutamate (R01214, EC 2.6.1.42). Catalysed by branched-chain amino acid aminotransferase: Bcat.
* (R)-3-Amino-2-methylpropanoate <=> 2-Methyl-3-oxopropanoate. (R)-3-Amino-2-methylpropanoate + Pyruvate <=> 2-Methyl-3-oxopropanoate + L-Alanine (R02050, EC 2.6.1.40). Catalysed by alanine-glyoxylate transaminase / (R)-3-amino-2-methylpropionate-pyruvate transaminase: 108744729, 108744670.
* 2-Methyl-3-oxopropanoate => Propanoyl-CoA. 2-Methyl-3-oxopropanoate + CoA + NAD+ <=> Propanoyl-CoA + CO2 + NADH + H+ (R00922, EC 1.2.1.27). Catalysed by malonate-semialdehyde dehydrogenase (acetylating) / methylmalonate-semialdehyde dehydrogenase: 108734334.
* L-Isoleucine <=> (S)-3-Methyl-2-oxopentanoic acid. L-Isoleucine + 2-Oxoglutarate <=> (S)-3-Methyl-2-oxopentanoic acid + L-Glutamate (R02199, EC 2.6.1.42). Catalysed by branched-chain amino acid aminotransferase: Bcat.
* L-3-Aminoisobutanoate <=> (S)-Methylmalonate semialdehyde. L-3-Aminoisobutanoate + 2-Oxoglutarate <=> (S)-Methylmalonate semialdehyde + L-Glutamate (R04188, EC 2.6.1.22). Catalysed by 4-aminobutyrate aminotransferase / (S)-3-amino-2-methylpropionate transaminase: 112906462, 108734546, 108734547.

Modules complete in this genome:
* Leucine degradation, leucine => acetoacetate + acetyl-CoA (M00036)
